EMBL GEMs Acinetobacter gerneri DSM 14967 CIP 107464: Aromatic Compounds Degradation, Toluene Pathway
Organism: Acinetobacter gerneri DSM 14967 CIP 107464
19 reactions and 9 genes.
The model file names no subsystems; reactions are grouped by the subsystem or pathway that their identifiers have in BiGG, VMH, KEGG or MetaCyc, so a group may be only a fragment of its pathway.

- O2 + Catechol → 2-Hydroxymuconate semialdehyde in the cytosol. Catechol 2 3 dioxygenase (EC 1.13.11.2), encoded by F960_RS09170.
- H2O + 2-Hydroxymuconate semialdehyde → Formate + 2 H+ + 2-Oxopent-4-enoate in the cytosol. 2 hydroxymuconic semi aldehyde (EC 3.7.1.9), encoded by F960_RS16235.
- H+ + Nicotinamide adenine dinucleotide - reduced + O2 + M-Xylene → H2O + Nicotinamide adenine dinucleotide + 3-methylbenzyl alcohol in the cytosol. Toluene monooxygenase  pWW0 (EC 1.14.13.-), encoded by F960_RS13400 and F960_RS12725.
- Nicotinamide adenine dinucleotide + 3-methylbenzyl alcohol → H+ + Nicotinamide adenine dinucleotide - reduced + 3-Methylbenzaldehyde in the cytosol. Benzyl alcohol dehydrogenase (EC 1.1.1.90), encoded by F960_RS08605.
- H2O + Nicotinamide adenine dinucleotide + 3-Methylbenzaldehyde → 2 H+ + Nicotinamide adenine dinucleotide - reduced + M-toluate in the cytosol. Benzaldehyde dehydrogenase (EC 1.2.1.28, 1.2.1.3, 1.2.1.7), no gene assigned.
- H+ + Nicotinamide adenine dinucleotide - reduced + O2 + M-toluate → Nicotinamide adenine dinucleotide + 1,2-Dihydroxy-3-methylcyclohexa-3,5-dienecarboxylate in the cytosol. Benzoate 1 2 dioxygenase (EC 1.14.12.-), encoded by benB and benC.
- Nicotinamide adenine dinucleotide + 1,2-Dihydroxy-3-methylcyclohexa-3,5-dienecarboxylate → CO2 + Nicotinamide adenine dinucleotide - reduced + 3-Methylcatechol in the cytosol. 1 2 dihydrodihydroxybenzoate dehydrogenase (EC 1.3.1.-), encoded by benD.
- O2 + 3-Methylcatechol → H+ + 2-Hydroxy-6-keto-2,4-heptadienoate in the cytosol. Catechol 2 3 dioxygenase  m xylene (EC 1.13.11.2), encoded by F960_RS09170.
- H2O + 2-Hydroxy-6-keto-2,4-heptadienoate → Acetate + H+ + 2-Oxopent-4-enoate in the cytosol. 2 hydroxymuconic semi aldehyde  m xylene (EC 3.7.1.-), encoded by F960_RS16235.
- H+ + Nicotinamide adenine dinucleotide - reduced + O2 + P-methyltoluene → H2O + Nicotinamide adenine dinucleotide + 4-methylbenzyl alcohol in the cytosol. Toluene monooxygenase  pWW0 (EC 1.14.13.-), encoded by F960_RS13400 and F960_RS12725.
- Nicotinamide adenine dinucleotide + 4-methylbenzyl alcohol → H+ + Nicotinamide adenine dinucleotide - reduced + P-methylbenzaldehyde in the cytosol. Benzyl alcohol dehydrogenase (EC 1.1.1.90), encoded by F960_RS08605.
- H2O + Nicotinamide adenine dinucleotide + P-methylbenzaldehyde → 2 H+ + Nicotinamide adenine dinucleotide - reduced + P-toluate in the cytosol. Benzaldehyde dehydrogenase (EC 1.2.1.28, 1.2.1.3, 1.2.1.7), no gene assigned.
- H+ + Nicotinamide adenine dinucleotide - reduced + O2 + P-toluate → Nicotinamide adenine dinucleotide + Cis-1,2-Dihydroxy-4-methylcyclohexa-3,5-diene-1-carboxylate in the cytosol. Benzoate 1 2 dioxygenase (EC 1.14.12.-), encoded by benB and benC.
- Nicotinamide adenine dinucleotide + Cis-1,2-Dihydroxy-4-methylcyclohexa-3,5-diene-1-carboxylate → CO2 + Nicotinamide adenine dinucleotide - reduced + 4-Methylcatechol in the cytosol. 1 2 dihydrodihydroxybenzoate dehydrogenase (EC 1.3.1.67), encoded by benD.
- O2 + 4-Methylcatechol → H+ + 2-Hydroxy-5-methyl-cis,cis-muconic semialdehyde in the cytosol. Catechol 2 3 dioxygenase (EC 1.13.11.2), encoded by F960_RS09170.
- H2O + 2-Hydroxy-5-methyl-cis,cis-muconic semialdehyde → Formate + H+ + 2-Hydroxy-cis-hex-2,4-dienoate in the cytosol. 2 hydroxymuconic semi aldehyde  p xylene (EC 3.7.1.9), encoded by F960_RS16235.
- H2O + 2-Hydroxy-cis-hex-2,4-dienoate → 4-Hydroxy-2-oxohexanoic acid in the cytosol. 2 oxopent 4 enoate hydratase p xylene (EC 4.2.1.132), no gene assigned.
- 4-Hydroxy-2-oxohexanoic acid → Propanal + Pyruvate in the cytosol. 4-hydroxy-2-oxopentanoate aldolase(p-xylene) (EC 4.1.3.43), encoded by dmpG.
- H+ + Nicotinamide adenine dinucleotide - reduced + O2 + Toluene → H2O + Nicotinamide adenine dinucleotide + Benzyl alcohol in the cytosol. Toluene monooxygenase  pWW0 (EC 1.14.13, 1.14.13.), encoded by F960_RS13400 and F960_RS12725.